Organism: Zea mays
Source: MapMan bin assignment (PLAZA 5.0)

Molybdenum cofactor biosynthesis (11):
LOC100382050, LOC100280109, LOC103629655, Zm00001eb182270, LOC100191959, LOC100282527, LOC100281638, LOC100284923, LOC103638882, LOC100272516, LOC103638013

FMN/FAD biosynthesis (17):
LOC100191772 LOC100192579 LOC100192798 LOC100272585 LOC100280513 LOC100282823 LOC100282978 LOC100283301 LOC100283746 LOC100284485 LOC100284794 LOC100285779 LOC100304324 LOC100382878 LOC100383821 LOC101202729 LOC541872

Iron-sulfur cluster assembly machinery (57):
LOC103644006, LOC100281926, LOC100193390, LOC100272631, LOC100284426, Zm00001eb354900, LOC100279847, LOC100282007, LOC100217039, LOC100273266, Zm00001eb015070, LOC100272296, LOC100282070, LOC100273146, LOC100191757, LOC109946101, LOC100276430, LOC100280542, LOC100282521, LOC103650090, LOC100192885, LOC100285374, LOC100285690, LOC100280962, LOC100282194,
Zm00001eb246360, LOC100277042, LOC100284365, Zm00001eb021100, LOC100191408, LOC100283300, Zm00001eb320400, LOC103651583, LOC100280888, Zm00001eb350570, LOC100286241, LOC103625884, LOC100280965, Zm00001eb156390, LOC100284464, LOC100216688, LOC100303801, LOC103645768, LOC100282965, Zm00001eb343430, Zm00001eb030940, LOC100282756, LOC100192708, LOC103634793, LOC100282850,
LOC103632169, LOC100286086, Zm00001eb334200, LOC103646865, LOC109946102, LOC100284347, LOC103634613

Tetrapyrrol biosynthesis (39):
LOC100191140 LOC100191436 LOC100191548 LOC100192807 LOC100192850 LOC100192907 LOC100193191 LOC100193466 LOC100193482 LOC100193737 LOC100193969 LOC100216845 LOC100217089 LOC100272729 LOC100278396 LOC100280701 LOC100284052 LOC100284108 LOC100284619 LOC100285830 LOC100383787 LOC100500945 LOC103625690 LOC103626130 LOC103638679
LOC103646014 LOC103654929 LOC118473148 LOC118473149 LOC118473150 LOC542164 LOC542554 LOC542606 LOC542745 Zm00001eb300830 Zm00001eb319280 Zm00001eb398440 Zm00001eb428990 Zm00001eb430670

Chlorophyll (34):
LOC100192013, LOC100192754, LOC100193255, LOC100193492, LOC100217228, LOC100272914, LOC100273248, LOC100274126, LOC100274228, LOC100276143, LOC100276880, LOC100280491, LOC100281115, LOC100281307, LOC100281890, LOC100282903, LOC100283007, LOC100283531, LOC100284976, LOC100381341, LOC100382191, LOC100383045, LOC100383266, LOC103625782, LOC103631716,
LOC103632406, LOC103634652, LOC103649981, LOC103650025, LOC606425, LOC606426, LOC732841, pcr1, Zm00001eb269720

Phylloquinone biosynthesis (11):
LOC100275595, LOC100275708, LOC100277871, LOC100283760, LOC100283913, LOC100285808, LOC100304279, LOC100383169, LOC100384459, Zm00001eb245360, Zm00001eb245370

Lipoic acid biosynthesis (3):
LOC100279807 LOC103630720 LOC100272694

Thiamine pyrophosphate biosynthesis (10):
- LOC732816 (phosphomethylpyrimidine kinase/thiamin-phosphate pyrophosphorylase)
- LOC100280851 (thiamin pyrophosphokinase 1)
- Zm00001eb264810
- LOC542714 (thiamine biosynthesis 1)
- LOC100285440 (uncharacterized LOC100285440)
- LOC103635163 (hydroxyethylthiazole kinase-like)
- LOC100285737 (thiamin pyrophosphokinase 1)
- LOC100275585 (thiaminase2)
- LOC109944860 (thiamine pyrophosphokinase 1)
- LOC103653246 (thiaminase1)

S-adenosyl methionine (SAM) cycle (5):
LOC100191838 LOC100279822 LOC100282324 LOC100194360 LOC100282150

A biosynthesis (13):
- LOC100191171 (Pantoate--beta-alanine ligase)
- LOC100192815 (phosphopantothenoylcysteine decarboxylase)
- LOC100193520 (phosphopantothenate--cysteine ligase)
- LOC100194295 (putative phosphopantothenoylcysteine decarboxylase)
- LOC100280926 (uncharacterized LOC100280926)
- LOC100282561 (uncharacterized LOC100282561)
- LOC100282565
- LOC100283732 (3-methyl-2-oxobutanoate hydroxymethyltransferase)
- LOC100283870 (phosphopantothenate--cysteine ligase)
- LOC100284145 (phosphopantothenoylcysteine decarboxylase)
- LOC100501769 (Dephospho-CoA kinase)
- LOC103626591 (phosphopantetheine adenylyltransferase-like)
- LOC103633092 (pantothenate kinase 2)

Tetrahydrofolate (34):
- LOC100192017 (uncharacterized LOC100192017)
- LOC100192785 (5-formyltetrahydrofolate cyclo-ligase1)
- LOC100193984 (GTP cyclohydrolase 1)
- LOC100194131 (uncharacterized LOC100194131)
- LOC100216752 (uncharacterized LOC100216752)
- LOC100272563 (uncharacterized LOC100272563)
- LOC100274493 (uncharacterized LOC100274493)
- LOC100280079 (Folate synthesis bifunctional protein)
- LOC100280848 (dihydroneopterin aldolase)
- LOC100283069 (uncharacterized LOC100283069)
- LOC100285263 (uncharacterized LOC100285263)
- LOC100285702 (folylpolyglutamate synthase)
- LOC100286018 (uncharacterized LOC100286018)
- LOC100286111 (formyltetrahydrofolate deformylase)
- LOC103626932 (D-amino-acid transaminase, chloroplastic)
- LOC103627952 (methylenetetrahydrofolate reductase 1-like)
- LOC103629593 (probable aminodeoxychorismate synthase, chloroplastic)
- LOC103643202 (dihydroneopterin aldolase 1)
- LOC103644908 (bifunctional dihydrofolate reductase-thymidylate synthase-like)
- LOC103647771 (5-formyltetrahydrofolate cyclo-ligase, mitochondrial)
- LOC103650558 (dihydrofolate synthetase)
- LOC541707 (bifunctional dihydrofolate reductase-thymidylate synthase)
- LOC541794 (Methylenetetrahydrofolate reductase 1)
- LOC541944 (formate--tetrahydrofolate ligase)
- LOC542656 (bifunctional protein FolD 4, chloroplastic)
- Zm00001eb027530
- Zm00001eb140800
- Zm00001eb179980
- Zm00001eb199250
- Zm00001eb318140
- Zm00001eb331980
- Zm00001eb421680
- Zm00001eb440700
- Zm00001eb440710

Biotin biosynthesis (5):
- LOC100382888 (uncharacterized LOC100382888)
- LOC100283818 (biotin synthase)
- LOC103626660 (biotin--protein ligase 2)
- LOC100194297 (uncharacterized LOC100194297)
- LOC100191565 (uncharacterized LOC100191565)

Pyridoxalphosphate biosynthesis (4):
- LOC100272732 (uncharacterized LOC100272732)
- LOC100280630 (pyridoxin biosynthesis protein ER1)
- LOC100283562 (pyridoxal kinase)
- SMK2 (Small kernel2)

Prenylquinone biosynthesis (23):
- Zm00001eb348030
- LOC103636258 (2-methoxy-6-polyprenyl-1,4-benzoquinol methylase, mitochondrial)
- LOC542166 (4-coumarate--CoA ligase 1)
- LOC100280305 (uncharacterized LOC100280305)
- LOC103626280 (solanesyl-diphosphate synthase 1, mitochondrial)
- LOC100279314 (decaprenyl-diphosphate synthase subunit 1)
- LOC100283077 (ubiquinone biosynthesis protein COQ4)
- LOC109941453 (ubiquinone biosynthesis O-methyltransferase, mitochondrial)
- LOC100272292 (Ubiquinone biosynthesis O-methyltransferase mitochondrial)
- Zm00001eb348180
- LOC100382613 (uncharacterized LOC100382613)
- LOC100284931 (uncharacterized LOC100284931)
- LOC100282721 (prenyl transferase)
- LOC103635101 (protein ABC transporter 1, mitochondrial)
- LOC100191997 (uncharacterized LOC100191997)
- LOC103653944 (probable 4-coumarate--CoA ligase 2)
- LOC109941456 (ubiquinone biosynthesis O-methyltransferase, mitochondrial)
- LOC100383639 (ubiquinone biosynthesis methyltransferase COQ5)
- LOC109941457 (ubiquinone biosynthesis O-methyltransferase, mitochondrial)
- LOC100283539 (uncharacterized LOC100283539)
- LOC103653401 (4-coumarate--CoA ligase 1 pseudogene)
- Zm00001eb389420
- LOC100282174 (para-hydroxybenzoate--polyprenyltransferase)

NAD/NADP biosynthesis (16):
LOC100192753, LOC107228385, LOC100274271, LOC100285591, LOC103653736, Zm00001eb082870, LOC100281602, LOC100279867, LOC100284011, LOC100286133, LOC100382929, LOC103646963, LOC100283243, LOC100193842, Zm00001eb320780, Os07g0167100

MapMan bin: Coenzyme metabolism
Identifier: 7
Child terms with annotated genes: Coenzyme metabolism > molybdenum cofactor biosynthesis (11); Coenzyme metabolism > FMN/FAD biosynthesis (17); Coenzyme metabolism > iron-sulfur cluster assembly machinery (57); Coenzyme metabolism > tetrapyrrol biosynthesis (39); Coenzyme metabolism > chlorophyll metabolism (34); Coenzyme metabolism > phylloquinone biosynthesis (11); Coenzyme metabolism > lipoic acid biosynthesis (3); Coenzyme metabolism > thiamine pyrophosphate biosynthesis (10); Coenzyme metabolism > S-adenosyl methionine (SAM) cycle (5); Coenzyme metabolism > coenzyme A biosynthesis (13); Coenzyme metabolism > tetrahydrofolate metabolism (34); Coenzyme metabolism > biotin biosynthesis (5); Coenzyme metabolism > pyridoxalphosphate biosynthesis (4); Coenzyme metabolism > prenylquinone biosynthesis (23); Coenzyme metabolism > NAD/NADP biosynthesis (16)
